Organism: Saccharum spontaneum
Source: MapMan bin assignment (PLAZA 5.0)

Genes assigned to this bin (16):
Sspon.01G0007650-1A, Sspon.01G0007650-2B, Sspon.02G0034700-1B, Sspon.02G0034700-2C, Sspon.03G0001500-1A, Sspon.03G0028930-1B, Sspon.07G0007900-1A, Sspon.07G0007900-2B, Sspon.07G0007900-3C, Sspon.07G0015160-1T, Sspon.07G0015160-2B, Sspon.07G0015160-3C, Sspon.07G0015160-4D, Sspon.07G0031120-1C, Sspon.07G0031120-1P, Sspon.07G0031120-2D

MapMan bin: Protein modification > glycosylation > N-linked glycosylation > paucimannosidic N-glycan formation > beta-N-acetylhexosaminidase (HEXO)
Identifier: 18.1.1.7.1
Parent bin: Protein modification > glycosylation > N-linked glycosylation > paucimannosidic N-glycan formation
